DUMP biosynthesis in Pseudomonas fildesensis

Class: Pyrimidine metabolism. Proteins placed by automatic annotation (unreviewed entries).

Sub-pathway: dUMP from dCTP (dUTP route)
Step 1 of 2: dCTP deaminase (EC 3.5.4.13). Genes: dcd (ACR52_01855, A0A0J8G4D4)
  dCTP + H2O + H(+) = dUTP + NH4(+) [RHEA:22680]
Step 2 of 2: dUTP diphosphatase (EC 3.6.1.23). Genes: dut (ACR52_10245, A0A0J8FZK7)
  dUTP + H2O = dUMP + diphosphate + H(+) [RHEA:10248]
